Enterobacter kobei WCHEK045523
==============================

Carbohydrate-active enzymes of this genome, by CAZy family (locus or protein name [GenBank protein]).
Taxonomy ID: 208224
Lineage: cellular organisms; Bacteria; Pseudomonadati; Pseudomonadota; Gammaproteobacteria; Enterobacterales; Enterobacteriaceae; Enterobacter; Enterobacter cloacae complex
Glycoside Hydrolases (GH) in 75 proteins; GlycosylTransferases (GT) in 43 proteins; Carbohydrate Esterases (CE) in 5 proteins; Auxiliary Activitys (AA) in 1 proteins; Carbohydrate-Binding Modules (CBM) in 17 proteins

GH1 (5): D9T11_23800 [AYL07613.1]; D9T11_13150 [AYL05664.1]; D9T11_22370 [AYL07357.1]; D9T11_24640 [AYL07772.1]; D9T11_02915 [AYL03800.1]
GH2 (2): D9T11_10920 [AYL05263.1]; D9T11_21825 [AYL07267.1]
GH3 (3): D9T11_20890 (BglX) [AYL07087.1]; D9T11_14915 [AYL08000.1]; D9T11_15590 [AYL06106.1]
GH4 (3): D9T11_03060 [AYL03827.1]; D9T11_15360 [AYL06064.1]; D9T11_22630 [AYL07403.1]
GH5 (1): D9T11_08340 [AYL04784.1]
GH8 (2): D9T11_04460 [AYL04075.1]; D9T11_04500 [AYL04083.1]
GH13 (7): D9T11_17495 (TreY) [AYL06466.1]; D9T11_02305 [AYL03688.1]; D9T11_18210 [AYL06596.1]; D9T11_19865 [AYL06899.1]; D9T11_17065 [AYL06382.1]; D9T11_08175 (TreC) [AYL04757.1]; D9T11_04315 [AYL04051.1]
GH18 (1): D9T11_15195 [AYL06033.1]
GH18+CBM5+CBM5 (1): D9T11_13500 [AYL05730.1]
GH19 (1): D9T11_23250 [AYL07515.1]
GH19+CBM73 (1): D9T11_13510 [AYL05732.1]
GH20 (1): D9T11_08195 [AYL04760.1]
GH23 (5): D9T11_22775 (MltF) [AYL07430.1]; D9T11_13505 (IagB) [AYL05731.1]; D9T11_24990 (MltC) [AYL07839.1]; D9T11_08900 [AYL04884.1]; D9T11_19085 (EmtA) [AYL06756.1]
GH23+CBM50+CBM50 (1): D9T11_09980 [AYL05086.1]
GH24 (4): D9T11_04565 (fragment) [AYL04096.1]; D9T11_10345 [AYL05154.1]; D9T11_11460 [AYL07968.1]; D9T11_09490 [AYL04997.1]
GH31 (3): D9T11_03520 [AYL03911.1]; D9T11_02660 [AYL03754.1]; D9T11_13175 [AYL05669.1]
GH32 (2): D9T11_17600 [AYL06483.1]; D9T11_07410 [AYL04615.1]
GH36 (1): D9T11_03675 [AYL03937.1]
GH37 (2): D9T11_04585 (TreF) [AYL04100.1]; D9T11_19065 [AYL06752.1]
GH38 (2): D9T11_12670 [AYL05577.1]; D9T11_08155 [AYL04753.1]
GH43 (1): D9T11_09420 [AYL04983.1]
GH43+CBM91 (1): D9T11_08275 [AYL04773.1]
GH65 (1): D9T11_18175 [AYL06590.1]
GH73 (2): D9T11_02295 [AYL03687.1]; D9T11_14745 (FlgJ) [AYL05953.1]
GH77 (1): D9T11_04930 [AYL04166.1]
GH88 (1): D9T11_14170 [AYL05852.1]
GH102 (1): D9T11_24240 [AYL07699.1]
GH103 (1): D9T11_23720 [AYL07597.1]
GH105 (1): D9T11_19530 [AYL08040.1]
GH127 (1): D9T11_02325 [AYL03692.1]
GH130 (1): D9T11_04320 [AYL04052.1]
GH154 (1): D9T11_14160 [AYL05850.1]
GH186 (2): D9T11_14525 [AYL05916.1]; D9T11_17130 [AYL06395.1]
GHnc (4): D9T11_03030 [AYL03821.1]; D9T11_10305 [AYL05146.1]; D9T11_00740 [AYL03402.1]; D9T11_14865 (YceG) [AYL05974.1]
GT2 (11): D9T11_07220 [AYL04588.1]; D9T11_20585 (WcaA) [AYL07032.1]; D9T11_02545 [AYL03733.1]; D9T11_20565 (WcaE) [AYL07028.1]; D9T11_04490 [AYL04081.1]; D9T11_07130 (PgaC) [AYL04571.1]; D9T11_14530 (MdoH) [AYL05917.1]; D9T11_02505 [AYL03725.1]; D9T11_04800 [AYL04140.1]; D9T11_20470 [AYL07009.1]; D9T11_02535 [AYL03731.1]
GT4 (6): D9T11_20540 (WcaI) [AYL07023.1]; D9T11_02525 [AYL03729.1]; D9T11_20465 [AYL07008.1]; D9T11_02530 [AYL03730.1]; D9T11_02465 [AYL03717.1]; D9T11_20510 (WcaL) [AYL07017.1]
GT5 (2): D9T11_00450 (GlgA) [AYL03356.1]; D9T11_04885 (GlgA) [AYL04157.1]
GT9 (3): D9T11_02520 (RfaQ) [AYL03728.1]; D9T11_02495 (RfaC) [AYL03723.1]; D9T11_02490 (RfaF) [AYL03722.1]
GT17 (1): D9T11_19345 [AYL06803.1]
GT19 (1): D9T11_09830 [AYL05063.1]
GT20 (1): D9T11_19670 [AYL06863.1]
GT26 (1): D9T11_04120 [AYL04017.1]
GT28 (1): D9T11_09320 (MurG) [AYL04963.1]
GT30 (1): D9T11_02540 [AYL03732.1]
GT35 (3): D9T11_04890 [AYL04158.1]; D9T11_00445 [AYL03355.1]; D9T11_04925 [AYL04165.1]
GT51 (4): D9T11_09650 [AYL05028.1]; D9T11_22615 [AYL07400.1]; D9T11_06065 [AYL04374.1]; D9T11_05035 [AYL04186.1]
GT56 (1): D9T11_04110 [AYL04015.1]
GT83 (1): D9T11_04815 [AYL04143.1]
GT119 (2): D9T11_09315 (FtsW) [AYL04962.1]; D9T11_12320 (RodA) [AYL05518.1]
GT120 (1): D9T11_04115 [AYL04016.1]
GT121 (1): D9T11_02510 [AYL03726.1]
GTnc (2): D9T11_20575 (WcaC) [AYL07030.1]; D9T11_23230 [AYL07511.1]
CE4 (1): D9T11_14225 (PuuE) [AYL05863.1]
CE4+GH153 (1): D9T11_07135 (PgaB) [AYL04572.1]
CE8 (1): D9T11_12855 [AYL05608.1]
CE9 (1): D9T11_12475 [AYL05540.1]
CE11 (1): D9T11_09350 [AYL04969.1]
AA10+CBM73 (1): D9T11_08200 (GbpA) [AYL04761.1]
CBM34+GH13 (1): D9T11_10595 [AYL05203.1]
CBM48+GH13 (5): D9T11_25165 (GlgB) [AYL07871.1]; D9T11_17490 (GlgX) [AYL06465.1]; D9T11_04875 (GlgX) [AYL04155.1]; D9T11_00460 (GlgB) [AYL03358.1]; D9T11_17500 (TreZ) [AYL06467.1]
CBM50 (4): D9T11_06980 (LysM) [AYL04541.1]; D9T11_23960 (NlpD) [AYL07644.1]; D9T11_24575 [AYL07760.1]; D9T11_19430 (MepM) [AYL06819.1]
CBM50+CBM50 (1): D9T11_21915 [AYL07277.1]
CBMnc+GH13 (1): D9T11_04870 (GlgB) [AYL04154.1]